# alpha-Linolenic acid metabolism - Aequorivita iocasae
KEGG pathway aic00592
Organism: Aequorivita iocasae (Prokaryotes > Bacteria > Bacteroidota > Aequorivita)
The steps and any description are KEGG's general ones. This genome's genes are matched to them by orthology.
Class: Metabolism > Lipid metabolism

## Reactions
* 3-Oxo-OPC8-CoA => OPC6-CoA. OPC6-CoA + Acetyl-CoA <=> CoA + 3-Oxo-OPC8-CoA (R07891, EC 2.3.1.16). Catalysed by acetyl-CoA acyltransferase: JK629_13945.
* 3-Oxo-OPC6-CoA => OPC4-CoA. OPC4-CoA + Acetyl-CoA <=> CoA + 3-Oxo-OPC6-CoA (R07895, EC 2.3.1.16). Catalysed by acetyl-CoA acyltransferase: JK629_13945.
* 3-Oxo-OPC4-CoA => (+)-7-Isojasmonic acid CoA. (+)-7-Isojasmonic acid CoA + Acetyl-CoA <=> CoA + 3-Oxo-OPC4-CoA (R07899, EC 2.3.1.16). Catalysed by acetyl-CoA acyltransferase: JK629_13945.
